Organism: Caenorhabditis briggsae. Proteins placed by automatic annotation (unreviewed entries).

Other members. Genes: tmem-189 (CBG13650, A8XIE3)

Pathway: fatty acid metabolism (lipid metabolism) in Caenorhabditis briggsae.
